Bacterial secretion system - Blautia luti
KEGG pathway blui03070
Organism: Blautia luti (Prokaryotes > Bacteria > Clostridia > Blautia)
The steps and any description are KEGG's general ones. This genome's genes are matched to them by orthology.
Only part of this genome's gene assignments is listed here.
Class: Environmental Information Processing > Membrane transport

Gram-negative bacteria secrete a wide range of proteins whose functions include biogenesis of organelles, such as pilli and flagella, nutrient acquisition, virulence, and efflux of drugs and other toxins. Six distinct secretion systems have been shown to mediate protein export through the inner and outer membranes of Gram-negative bacteria. These pathways are highly conserved throughout the Gram-negative bacterial species. In Gram-positive bacteria, secreted proteins are commonly translocated across the single membrane by the Sec pathway or the two-arginine (Tat) pathway.

Genes:
* secA (Blut17040_28840): preprotein translocase subunit SecA [K03070; EC 7.4.2.8]
* secG (Blut17040_08980): preprotein translocase subunit SecG [K03075]
* secY (Blut17040_25370): preprotein translocase subunit SecY [K03076]
* ffh (Blut17040_12090): signal recognition particle protein [K03106; EC 3.6.5.4]
* Blut17040_04900: hypothetical protein [K03205; EC 7.4.2.8]
* Blut17040_17520: type IV secretory system conjugative DNA transfer family protein [K03205; EC 7.4.2.8]
* Blut17040_22280: hypothetical protein [K03205; EC 7.4.2.8]
* Blut17040_22300: hypothetical protein [K03205; EC 7.4.2.8]
* secD (Blut17040_21490): SecD/SecF fusion protein [K12257]
